Gut microbiome atlas model msp_0487: Aminoacyl-tRNA biosynthesis
Organism: unclassified Clostridiales 5 (metagenomic species pangenome msp_0487)
18 reactions.
The model file names no subsystems; reactions are grouped by the subsystem or pathway that their identifiers have in BiGG, VMH, KEGG or MetaCyc, so a group may be only a fragment of its pathway.

1. L-Tyrosine:tRNA(Tyr) ligase (AMP-forming), EC 6.1.1.1
   ATP + H+ + L-Tyrosine + tRNA(Tyr) -> PPi + AMP + L-Tyrosyl-tRNA(Tyr)  (cytosol)

2. L-Alanine:tRNA(Ala) ligase (AMP-forming), EC 6.1.1.7
   ATP + L-Alanine + H+ + tRNA(Ala) -> PPi + AMP + L-Alanyl-tRNA  (cytosol)

3. L-Arginine:tRNA(Arg) ligase (AMP-forming), EC 6.1.1.19
   ATP + L-Arginine + H+ + tRNA(Arg) -> PPi + AMP + L-Arginyl-tRNA  (cytosol)

4. L-Asparagine:tRNA(Asn) ligase (AMP-forming), EC 6.1.1.22
   ATP + H+ + L-Asparagine + tRNA(Asn) -> PPi + AMP + Asn-tRNA(Asn)  (cytosol)

5. L-Cysteine:tRNA(Cys) ligase (AMP-forming), EC 6.1.1.16
   ATP + H+ + L-Cysteine + tRNA(Cys) -> PPi + AMP + L-Cysteinyl-tRNA(Cys)  (cytosol)

6. L-Glutamine:tRNA(Gln) ligase (AMP-forming), EC 6.1.1.18
   ATP + L-Glutamine + H+ + tRNA(Gln) -> PPi + AMP + Gln-tRNA(Gln)  (cytosol)

7. Glycine:tRNA(Gly) ligase (AMP-forming), EC 6.1.1.14
   ATP + Glycine + H+ + tRNA(Gly) -> PPi + AMP + Glycyl-tRNA(Gly)  (cytosol)

8. L-Histidine:tRNA(His) ligase (AMP-forming), EC 6.1.1.21
   ATP + H+ + L-Histidine + tRNA(His) -> PPi + AMP + L-Histidyl-tRNA(His)  (cytosol)

9. L-Isoleucine:tRNA(Ile) ligase (AMP-forming), EC 6.1.1.5
   ATP + H+ + L-Isoleucine + tRNA(Ile) -> PPi + AMP + L-Isoleucyl-tRNA(Ile)  (cytosol)

10. L-Leucine:tRNA(Leu) ligase (AMP-forming), EC 6.1.1.4
   ATP + H+ + L-Leucine + tRNA(Leu) -> PPi + AMP + L-Leucyl-tRNA  (cytosol)

11. L-Methionine:tRNAMet ligase (AMP-forming), EC 6.1.1.10
   ATP + L-Methionine + H+ + tRNA(Met) -> PPi + AMP + L-Methionyl-tRNA  (cytosol)

12. L-Phenylalanine:tRNA(Ala) ligase (AMP-forming), EC 6.1.1.20
   ATP + L-Phenylalanine + H+ + tRNA(Phe) -> PPi + AMP + L-Phenylalanyl-tRNA(Phe)  (cytosol)

13. L-Proline:tRNA(Pro) ligase (AMP-forming), EC 6.1.1.15
   ATP + H+ + L-Proline + tRNA(Pro) -> PPi + AMP + L-Prolyl-tRNA(Pro)  (cytosol)

14. L-Serine:tRNA(Ser) ligase (AMP-forming), EC 6.1.1.11
   ATP + L-Serine + tRNA(Ser) -> PPi + AMP + L-Seryl-tRNA(Ser)  (cytosol)

15. L-Threonine:tRNA(Thr) ligase (AMP-forming), EC 6.1.1.3
   ATP + L-Threonine + tRNA(Thr) -> PPi + AMP + L-Threonyl-tRNA(Thr)  (cytosol)

16. L-Tryptophan -tRNA(Trp) ligase (AMP-forming), EC 6.1.1.2
   ATP + L-Tryptophan + H+ + tRNA(Trp) -> PPi + AMP + L-Tryptophanyl-tRNA(Trp)  (cytosol)

17. L-Valine:tRNAVal ligase (AMP-forming), EC 6.1.1.9
   ATP + H+ + L-Valine + tRNA(Val) -> PPi + AMP + L-Valyl-tRNA(Val)  (cytosol)

18. L-Aspartate:tRNA(Asp) ligase (AMP-forming), EC 6.1.1.12, 6.1.1.23
   ATP + L-Aspartate + H+ + tRNA(Asp) -> PPi + AMP + L-Aspartyl-tRNA(Asp)  (cytosol)